One subsystem of AGORA2 Streptococcus mitis SPAR10, a genome-scale metabolic model of Streptococcus mitis SPAR10, version 2.01: 7 reactions and 14 genes.

- Farnesyl diphosphate ⇌ alpha-Farnesene + Diphosphate in the cytosol. (2E,6E)-farnesyl-diphosphate diphosphate-lyase(alpha-farnesene-forming), encoded by WP_004252234.1 or SPAR10_RS06685.
- 2 proton + Hydroxymethylglutaryl-CoA + 2 Nicotinamide adenine dinucleotide - reduced → Coenzyme A + (R)-mevalonate + 2 Nicotinamide adenine dinucleotide in the cytosol. Hydroxymethylglutaryl CoA reductase (ir) (EC 1.1.1.88), encoded by SPAR10_RS04790. MetaNetX MNXR14942.
- ATP + (R)-mevalonate → (R)-5-phosphonatomevalonate(3-) + ADP + proton in the cytosol. Mevalonate Kinase (ATP) Cytosol, encoded by (SPAR10_RS06260 or WP_004252012.1) or (WP_004251357.1 or SPAR10_RS04770). MetaNetX MNXR3507.
- (R)-5-phosphonatomevalonate(3-) + ATP → (R)-5-Diphosphomevalonate + ADP in the cytosol. Phosphomevalonate Kinase, Cytosol, encoded by SPAR10_RS06270 or WP_004252023.1. MetaNetX MNXR69766.
- (R)-5-Diphosphomevalonate + ATP → ADP + Carbon dioxide + Isopentenyl diphosphate + hydrogenphosphate in the cytosol. Diphosphomevalonate Decarboxylase, Cytosol, encoded by SPAR10_RS06265 or WP_004252022.1. MetaNetX MNXR68753.
- Isopentenyl diphosphate ⇌ Dimethylallyl diphosphate in the cytosol. Isopentenyl-Diphosphate D-Isomerase (EC 5.3.3.2), encoded by SPAR10_RS06275. Rhea 23287; KEGG R01123; MetaNetX MNXR100796.
- Coenzyme A + proton + Hydroxymethylglutaryl-CoA ⇌ Acetoacetyl-CoA + Acetyl-CoA + Water in the cytosol. Hydroxymethylglutaryl CoA synthase (EC 2.3.3.10), encoded by WP_004251367.1 or SPAR10_RS04795. MetaNetX MNXR100660.

Genes: SPAR10_RS06265, WP_004252022.1, WP_004252234.1, SPAR10_RS06685, SPAR10_RS04790, WP_004251367.1, SPAR10_RS04795, SPAR10_RS06275, SPAR10_RS06260, WP_004252012.1, WP_004251357.1, SPAR10_RS04770, SPAR10_RS06270, WP_004252023.1

Subsystem: Squalene and cholesterol synthesis